# Flavobacterium columnare FC-CSF-43

Carbohydrate-active enzymes of this genome, by CAZy family (locus or protein name [GenBank protein]).
Taxonomy ID: 996
Lineage: cellular organisms; Bacteria; Pseudomonadati; FCB group; Bacteroidota/Chlorobiota group; Bacteroidota; Flavobacteriia; Flavobacteriales; Flavobacteriaceae; Flavobacterium
Glycoside Hydrolases (GH) in 16 proteins; GlycosylTransferases (GT) in 51 proteins; Polysaccharide Lyases (PL) in 3 proteins; Carbohydrate Esterases (CE) in 5 proteins; Carbohydrate-Binding Modules (CBM) in 7 proteins

GH3 (1): ACSLMK_03950 [XZT02124.1]
GH5 (1): ACSLMK_09525 [XZT00429.1]
GH13 (1): ACSLMK_07010 [XZT02674.1]
GH19 (2): ACSLMK_07055 [XZT02683.1]; ACSLMK_12175 [XZT00912.1]
GH23 (1): ACSLMK_12755 [XZT02858.1]
GH23+CBM50+CBM50+CBM50+CBM50 (1): ACSLMK_09090 [XZT00347.1]
GH25 (1): ACSLMK_05000 [XZT02293.1]
GH73 (1): ACSLMK_01595 [XZT01688.1]
GH73+CBM50 (1): ACSLMK_12085 [XZT00895.1]
GH104 (1): ACSLMK_07065 [XZT02685.1]
GH163 (1): ACSLMK_06710 [XZT02618.1]
GH166 (1): ACSLMK_06035 [XZT02487.1]
GH171 (1): ACSLMK_11665 [XZT02849.1]
GH191 (1): ACSLMK_02665 [XZT01884.1]
GHnc (1): ACSLMK_09375 [XZT00399.1]
GT2 (20): ACSLMK_10750 [XZT00654.1]; ACSLMK_09740 [XZT00464.1]; ACSLMK_14055 [XZT01268.1]; ACSLMK_13725 [XZT01203.1]; ACSLMK_05050 [XZT02302.1]; ACSLMK_05055 [XZT02303.1]; ACSLMK_05135 [XZT02319.1]; ACSLMK_06720 [XZT02620.1]; ACSLMK_07720 [XZT00088.1]; ACSLMK_11885 [XZT00856.1]; ACSLMK_02790 [XZT01908.1]; ACSLMK_05100 [XZT02312.1]; ACSLMK_02695 [XZT01890.1]; ACSLMK_14045 [XZT01266.1]; ACSLMK_12715 [XZT01011.1]; ACSLMK_06185 [XZT02517.1]; ACSLMK_09510 [XZT00426.1]; ACSLMK_03885 [XZT02111.1]; ACSLMK_02795 [XZT01909.1]; ACSLMK_02810 [XZT01912.1]
GT4 (10): ACSLMK_05045 [XZT02301.1]; ACSLMK_03945 (BshA) [XZT02123.1]; ACSLMK_05190 [XZT02330.1]; ACSLMK_14060 [XZT01269.1]; ACSLMK_06045 (PelF) [XZT02489.1]; ACSLMK_05110 [XZT02314.1]; ACSLMK_05025 [XZT02297.1]; ACSLMK_01100 [XZT01593.1]; ACSLMK_05060 (fragment) [XZT02304.1]; ACSLMK_05035 [XZT02299.1]
GT5 (1): ACSLMK_10705 (fragment) [XZT02842.1]
GT9 (1): ACSLMK_09780 [XZT00470.1]
GT19 (1): ACSLMK_06935 (LpxB) [XZT02660.1]
GT28 (1): ACSLMK_06545 (MurG) [XZT02586.1]
GT30 (1): ACSLMK_11410 [XZT00778.1]
GT51 (4): ACSLMK_09480 [XZT00420.1]; ACSLMK_05865 (PbpC) [XZT02462.1]; ACSLMK_08920 (MtgA) [XZT00314.1]; ACSLMK_10670 [XZT00639.1]
GT119 (2): ACSLMK_06550 [XZT02587.1]; ACSLMK_06875 (RodA) [XZT02649.1]
GT121 (1): ACSLMK_05030 (fragment) [XZT02298.1]
GTnc (9): ACSLMK_03570 [XZT02053.1]; ACSLMK_05120 [XZT02316.1]; ACSLMK_05095 [XZT02311.1]; ACSLMK_13505 [XZT01160.1]; ACSLMK_09530 [XZT00430.1]; ACSLMK_05105 [XZT02313.1]; ACSLMK_14470 [XZT01346.1]; ACSLMK_05205 [XZT02333.1]; ACSLMK_02805 [XZT01911.1]
PL8 (1): ACSLMK_09715 [XZT00459.1]
PL9 (1): ACSLMK_06005 [XZT02481.1]
PLnc (1): ACSLMK_13015 (fragment) [XZT01067.1]
CE4 (2): ACSLMK_06215 [XZT02523.1]; ACSLMK_11360 [XZT00770.1]
CE11 (1): ACSLMK_14270 [XZT01309.1]
CE14 (1): ACSLMK_00985 (Bshb1) [XZT01575.1]
CBM32 (1): ACSLMK_05745 [XZT02438.1]
CBM50+CBM50+CBM50 (1): ACSLMK_12480 [XZT00966.1]
CBM50+CBM50+CBM50+CBM50 (2): ACSLMK_02855 [XZT01921.1]; ACSLMK_02850 [XZT01920.1]
CBM114+CE26 (1): ACSLMK_06025 [XZT02485.1]